Lipoate biosynthesis in Companilactobacillus alimentarius DSM 20249

Genome GCF_002849895.1 (Bacilli); 1 of 3 orthologous groups present.

- LplA, Lipoate-protein ligase A (COG0095; EC 6.3.1.20): LA20249_RS02900 (WP_057739627.1, 337 aa), LA20249_RS06305 (WP_057739160.1, 270 aa)
Not found in this genome: LipA (COG0320), LipB (COG0321)
